EMBL GEMs Mycobacterium moriokaense CIP105393: Purine and Pyrimidine Biosynthesis
Organism: Mycobacterium moriokaense CIP105393
21 reactions and 26 genes.
The model file names no subsystems; reactions are grouped by the subsystem or pathway that their identifiers have in BiGG, VMH, KEGG or MetaCyc, so a group may be only a fragment of its pathway.

1. Adenylosuccinate synthase, EC 6.3.4.4
   L-Aspartate + GTP + IMP -> N6-(1,2-Dicarboxyethyl)-AMP + GDP + 2 H+ + Phosphate  (cytosol)
   Genes: WP_083156865.1

2. Adenylsuccinate lyase, EC 4.3.2.2
   N6-(1,2-Dicarboxyethyl)-AMP <-> AMP + Fumarate  (cytosol)
   Genes: WP_083153606.1

3. Adenylosuccinate lyase, EC 4.3.2.2
   (S)-2-[5-Amino-1-(5-phospho-D-ribosyl)imidazole-4-carboxamido]succinate <-> 5-Amino-1-(5-Phospho-D-ribosyl)imidazole-4-carboxamide + Fumarate  (cytosol)
   Genes: WP_083153606.1

4. Phosphoribosylaminoimidazolecarboxamide formyltransferase, EC 2.1.2.3
   10-Formyltetrahydrofolate + 5-Amino-1-(5-Phospho-D-ribosyl)imidazole-4-carboxamide <-> 5-Formamido-1-(5-phospho-D-ribosyl)imidazole-4-carboxamide + 5,6,7,8-Tetrahydrofolate  (cytosol)
   Genes: WP_083149022.1

5. IMP cyclohydrolase, EC 3.5.4.10
   H2O + IMP <-> 5-Formamido-1-(5-phospho-D-ribosyl)imidazole-4-carboxamide  (cytosol)
   Genes: WP_083149022.1

6. Phosphoribosylglycinamide formyltransferase, EC 2.1.2.2
   10-Formyltetrahydrofolate + N1-(5-Phospho-D-ribosyl)glycinamide <-> N2-Formyl-N1-(5-phospho-D-ribosyl)glycinamide + H+ + 5,6,7,8-Tetrahydrofolate  (cytosol)
   Genes: WP_083149023.1 or WP_083156877.1

7. Phosphoribosylformylglycinamidine synthase, EC 6.3.5.3
   ATP + N2-Formyl-N1-(5-phospho-D-ribosyl)glycinamide + L-Glutamine + H2O -> ADP + 2-(Formamido)-N1-(5-phospho-D-ribosyl)acetamidine + L-Glutamate + H+ + Phosphate  (cytosol)
   Genes: WP_083153628.1 and WP_083153644.1

8. Phosphoribosylaminoimidazole synthase, EC 6.3.3.1
   ATP + 2-(Formamido)-N1-(5-phospho-D-ribosyl)acetamidine -> ADP + 5-amino-1-(5-phospho-D-ribosyl)imidazole + 2 H+ + Phosphate  (cytosol)
   Genes: WP_083153671.1

9. Aspartate carbamoyltransferase, EC 2.1.3.2
   L-Aspartate + Carbamoyl phosphate -> N-Carbamoyl-L-aspartate + H+ + Phosphate  (cytosol)
   Genes: WP_083149647.1

10. Dihydroorotase, EC 3.5.2.3
   (S)-Dihydroorotate + H2O <-> N-Carbamoyl-L-aspartate + H+  (cytosol)
   Genes: WP_083149646.1 or WP_083155206.1

11. CTP synthase (glutamine), EC 6.3.4.2
   ATP + L-Glutamine + H2O + UTP -> ADP + CTP + L-Glutamate + 2 H+ + Phosphate  (cytosol)
   Genes: WP_083157707.1

12. Dihydoorotic acid dehydrogenase (quinone8)
   (S)-Dihydroorotate + Ubiquinone-8 -> Orotate + Ubiquinol-8  (cytosol)
   Genes: WP_083151099.1

13. Orotate phosphoribosyltransferase, EC 2.4.2.10
   Orotidine 5'-phosphate + Diphosphate <-> Orotate + 5-Phospho-alpha-D-ribose 1-diphosphate  (cytosol)
   Genes: WP_083151907.1

14. Glutamine phosphoribosyldiphosphate amidotransferase, EC 2.4.2.14
   L-Glutamine + H2O + 5-Phospho-alpha-D-ribose 1-diphosphate -> L-Glutamate + Diphosphate + 5-Phospho-beta-D-ribosylamine  (cytosol)
   Genes: WP_083151038.1 or WP_083153654.1

15. Phosphoribosylglycinamide synthase, EC 6.3.4.13
   ATP + Glycine + 5-Phospho-beta-D-ribosylamine <-> ADP + N1-(5-Phospho-D-ribosyl)glycinamide + H+ + Phosphate  (cytosol)
   Genes: WP_083153599.1

16. Dihydroorotic acid (menaquinone-8)
   (S)-Dihydroorotate + Menaquinone 8 -> Menaquinol 8 + Orotate  (cytosol)
   Genes: WP_083151099.1

17. IMP dehydrogenase, EC 1.1.1.205
   H2O + IMP + Nicotinamide adenine dinucleotide -> H+ + Nicotinamide adenine dinucleotide - reduced + Xanthosine 5'-phosphate  (cytosol)
   Genes: WP_083150092.1 or WP_083155485.1 or (WP_083150746.1 and WP_083154051.1 and WP_083154053.1)

18. GMP synthase, EC 6.3.5.2
   ATP + Ammonium + Xanthosine 5'-phosphate -> AMP + GMP + 2 H+ + Diphosphate  (cytosol)
   Genes: WP_083152894.1

19. GMP synthase, EC 6.3.5.2
   ATP + L-Glutamine + H2O + Xanthosine 5'-phosphate -> AMP + L-Glutamate + GMP + 2 H+ + Diphosphate  (cytosol)
   Genes: WP_083152894.1 or WP_083154037.1

20. Orotidine-5'-phosphate decarboxylase, EC 4.1.1.23
   H+ + Orotidine 5'-phosphate -> CO2 + UMP  (cytosol)
   Genes: WP_083149643.1

21. Phosphoribosylaminoimidazolesuccinocarboxamide synthase, EC 6.3.2.6
   5-amino-1-(5-phospho-D-ribosyl)imidazole-4-carboxylate + L-Aspartate + ATP -> (S)-2-[5-Amino-1-(5-phospho-D-ribosyl)imidazole-4-carboxamido]succinate + ADP + H+ + Phosphate  (cytosol)
   Genes: WP_083153614.1